Pathway: Taurine and hypotaurine metabolism - Runella slithyformis
KEGG pathway rsi00430
Organism: Runella slithyformis (Prokaryotes > Bacteria > Bacteroidota > Runella)
Projected from a reference pathway through KEGG orthologs, so not all of it need apply to this organism.
Class: Metabolism > Metabolism of other amino acids

Reactions:
- L-Glutamate => 2-Oxoglutarate. L-Glutamate + NAD+ + H2O <=> 2-Oxoglutarate + Ammonia + NADH + H+ (R00243, EC 1.4.1.2). Catalysed by glutamate dehydrogenase: Runsl_4318.
- Taurine => 5-L-Glutamyl-taurine. (5-L-Glutamyl)-peptide + Taurine <=> Peptide + 5-L-Glutamyl-taurine (R01687, EC 2.3.2.2). Catalysed by gamma-glutamyltranspeptidase / glutathione hydrolase: Runsl_1431, Runsl_5470.
- L-Alanine <=> Pyruvate. L-Alanine + NAD+ + H2O <=> Pyruvate + Ammonia + NADH + H+ (R00396, EC 1.4.1.1). Catalysed by alanine dehydrogenase: Runsl_0172, Runsl_4962.
